Dimethylallyl diphosphate biosynthesis in Neobacillus piezotolerans

Class: Isoprenoid biosynthesis. Proteins placed by automatic annotation (unreviewed entries).

Sub-pathway: dimethylallyl diphosphate from (2E)-4-hydroxy-3-methylbutenyl diphosphate
Step 1 of 1: 4-hydroxy-3-methylbut-2-enyl diphosphate reductase (EC 1.17.7.4). Genes: ispH (DRW41_18265, A0A3D8GM10)
  isopentenyl diphosphate + 2 oxidized [2Fe-2S]-[ferredoxin] + H2O = (2E)-4-hydroxy-3-methylbut-2-enyl diphosphate + 2 reduced [2Fe-2S]-[ferredoxin] + 2 H(+) [RHEA:24488]
  dimethylallyl diphosphate + 2 oxidized [2Fe-2S]-[ferredoxin] + H2O = (2E)-4-hydroxy-3-methylbut-2-enyl diphosphate + 2 reduced [2Fe-2S]-[ferredoxin] + 2 H(+) [RHEA:24825]
